One subsystem of AGORA2 Brevundimonas diminuta 470 4, a genome-scale metabolic model of Brevundimonas diminuta 470 4, version 2.01: 3 reactions and 3 genes.

1. Cystathionine Gamma-Lyase, EC 4.4.1.1
   H2O + selenomethionine ⇌ 2-Oxobutanoate + Methaneselenol + Ammonium  (cytosol)
   Genes: 1035191.3.1501.peg

2. Se-Adenosylselenohomocysteine Hydrolase, EC 3.3.1.1
   H2O + Se-Adenosylselenohomocysteine → Adenosine + Selenohomocysteine  (cytosol)
   Genes: g.29103.CDS.77

3. Selanocystathionine Beta-Synthase, EC 4.2.1.22
   Selenohomocysteine + L-serine → H2O + Selenocystathionine  (cytosol)
   Genes: g.29103.CDS.1336

Subsystem: Selenoamino acid metabolism